Organism: Panicum hallii
Source: MapMan bin assignment (PLAZA 5.0)

ATPase component (1):
Pahal.7G255500

MapMan bin: Chromatin organisation > nucleosome remodeling > ETL1 chromatin remodeling complex
Identifier: 12.4.6
Parent bin: Chromatin organisation > nucleosome remodeling
Child terms with annotated genes: Chromatin organisation > nucleosome remodeling > ETL1 chromatin remodeling complex > ATPase component Etl1 (1)
